L-methionine biosynthesis via salvage pathway in Colletotrichum sidae

Class: Amino-acid biosynthesis. Proteins placed by automatic annotation (unreviewed entries).

Sub-pathway: S-methyl-5-thio-alpha-D-ribose 1-phosphate from S-methyl-5'-thioadenosine (phosphorylase route)
Step 1 of 1: S-methyl-5'-thioadenosine phosphorylase (EC 2.4.2.28). Genes: C8034_v005538 (A0A4R8T6F0)
  S-methyl-5'-thioadenosine + phosphate = 5-(methylsulfanyl)-alpha-D-ribose 1-phosphate + adenine [RHEA:11852]

Sub-pathway: L-methionine from S-methyl-5-thio-alpha-D-ribose 1-phosphate
Step 1 of 6: S-methyl-5-thioribose-1-phosphate isomerase (EC 5.3.1.23). Genes: MRI1 (C8034_v005768, A0A4R8T5Y5)
  5-(methylsulfanyl)-alpha-D-ribose 1-phosphate = 5-(methylsulfanyl)-D-ribulose 1-phosphate [RHEA:19989]
Step 2 of 6: methylthioribulose 1-phosphate dehydratase (EC 4.2.1.109). Genes: MDE1 (C8034_v005178, A0A4R8TWL8)
  5-(methylsulfanyl)-D-ribulose 1-phosphate = 5-methylsulfanyl-2,3-dioxopentyl phosphate + H2O [RHEA:15549]
Step 5 of 6: acireductone dioxygenase (Ni(2+)-requiring) (EC 1.13.11.53); acireductone dioxygenase (Fe(2+)-requiring) (EC 1.13.11.54). Genes: adi1 (C8034_v010432, A0A4R8T197)
  1,2-dihydroxy-5-(methylsulfanyl)pent-1-en-3-one + O2 = 3-(methylsulfanyl)propanoate + CO + formate + 2 H(+) [RHEA:14161]
  1,2-dihydroxy-5-(methylsulfanyl)pent-1-en-3-one + O2 = 4-methylsulfanyl-2-oxobutanoate + formate + 2 H(+) [RHEA:24504]
